Starch and sucrose metabolism in Halothermothrix orenii H 168 H 168 DSM 9562
Subsystem of EMBL GEMs Halothermothrix orenii H 168 H 168 DSM 9562, a genome-scale metabolic model of Halothermothrix orenii H 168 H 168 DSM 9562. It holds 3 reactions and 3 genes.
The model file names no subsystems; reactions are grouped by the subsystem or pathway that their identifiers have in BiGG, VMH, KEGG or MetaCyc, so a group may be only a fragment of its pathway.

1. Beta-glucosidase (BGLA), EC 3.2.1.74
   H2O + Cellobiose => 2 D-Glucose  (cytosol)
   Genes: WP_015923697.1

2. Alpha glucosidase (MALT), EC 3.2.1.20
   H2O + Maltose => 2 D-Glucose  (cytosol)
   Genes: WP_015923967.1

3. Maltose phosphorylase (MPL), EC 2.4.1.8
   Maltose + Phosphate => D-Glucose + Beta D Glucose 1 phosphate  (cytosol)
   Genes: WP_012636388.1